Organism: Callithrix jacchus

Ligands in cell-cell communication lists:
TNFSF13: listed by ConnectomeDB2025; inferred from the human pair; PMID 10956646
TNFSF13B: listed by ConnectomeDB2025; inferred from the human pair; PMID 10801128, 10956646

Receptor: TNFRSF13B